A KEGG organism pathway
Organism: Stratiformator vulcanicus (Prokaryotes > Bacteria > Planctomycetota > Stratiformator)
Projected from a reference pathway through KEGG orthologs, so not all of it need apply to this organism.
Only part of this genome's gene assignments is listed here.

Genes
  ppk (Pan189_06070): Polyphosphate kinase [K00937; EC 2.7.4.1]
  pnp (Pan189_02170): Polyribonucleotide nucleotidyltransferase [K00962; EC 2.7.7.8]
  eno (Pan189_06710): Enolase [K01689; EC 4.2.1.11]
  recQ (Pan189_02340): ATP-dependent DNA helicase RecQ [K03654; EC 5.6.2.4]
  dnaK_2 (Pan189_27310): molecular chaperone DnaK [K04043]
  dnaK_3 (Pan189_38640): molecular chaperone DnaK [K04043]
  dnaK_4 (Pan189_39450): molecular chaperone DnaK [K04043]
  groL5_1 (Pan189_08620): 60 kDa chaperonin 5 [K04077; EC 5.6.1.7]
  groL_1 (Pan189_08640): 60 kDa chaperonin [K04077; EC 5.6.1.7]
  groL_2 (Pan189_36060): 60 kDa chaperonin [K04077; EC 5.6.1.7]
  cshA (Pan189_23860): DEAD-box ATP-dependent RNA helicase CshA [K05592; EC 5.6.2.7]
  rne (Pan189_30580): Ribonuclease E [K08300; EC 3.1.26.12]
  rnr (Pan189_35570): Ribonuclease R [K12573; EC 3.1.13.1]
  rny (Pan189_24650): ribonucrease Y [K18682; EC 3.1.-.-]
  Pan189_09030: Polyphosphate kinase 2 (PPK2) [K22468; EC 2.7.4.34]

This pathway is RNA degradation - Stratiformator vulcanicus.
KEGG pathway svp03018
Class: Genetic Information Processing > Folding, sorting and degradation
